Carbohydrate-active enzymes of one genome, by CAZy family (locus or protein name [GenBank protein]).
Glycoside Hydrolases (GH) in 64 proteins; GlycosylTransferases (GT) in 37 proteins; Polysaccharide Lyases (PL) in 2 proteins; Carbohydrate Esterases (CE) in 2 proteins; Carbohydrate-Binding Modules (CBM) in 14 proteins

GH1
  P6897_01075 [WHE36349.1]
  P6897_03170 [WHE36741.1]
  P6897_02420 [WHE36597.1]
GH2
  P6897_15720 [WHE36117.1]
GH3
  P6897_04850 [WHE37052.1]
  P6897_01435 [WHE36416.1]
  P6897_01960 (fragment) [WHE37778.1]
GH6
  P6897_14025 [WHE35789.1]
  P6897_00620 [WHE36260.1]
GH13
  P6897_14705 (TreS) [WHE35922.1]
  P6897_10315 [WHE35091.1]
  P6897_13610 [WHE35709.1]
  P6897_01035 [WHE36341.1]
  P6897_07805 [WHE37597.1]
  P6897_08545 [WHE34765.1]
  P6897_14505 (TreY) [WHE35883.1]
GH15
  P6897_04005 [WHE36898.1]
  P6897_02120 [WHE36541.1]
GH20
  P6897_12840 [WHE35568.1]
GH26
  P6897_07230 (OpgC) [WHE37489.1]
GH27
  P6897_11510 [WHE35318.1]
GH30+CBM13
  P6897_02785 [WHE36668.1]
GH35
  P6897_10135 [WHE35058.1]
  P6897_02755 [WHE36662.1]
  P6897_02790 [WHE36669.1]
GH36
  P6897_11505 [WHE35317.1]
  P6897_01470 [WHE36423.1]
GH38
  P6897_13245 [WHE35644.1]
GH39
  P6897_01545 [WHE36437.1]
GH39+CBM35+CBM35+CBM35
  P6897_13775 [WHE35742.1]
GH42
  P6897_09560 [WHE34950.1]
  P6897_03100 [WHE36727.1]
GH43
  P6897_13770 [WHE35741.1]
GH43+GH43
  P6897_15795 [WHE36132.1]
GH51
  P6897_11475 [WHE35311.1]
  P6897_02890 [WHE36689.1]
  P6897_02760 [WHE36663.1]
  P6897_02545 [WHE36622.1]
GH53
  P6897_05795 [WHE37228.1]
GH53+CBM61
  P6897_05800 [WHE37229.1]
  P6897_09580 [WHE34954.1]
GH59
  P6897_04440 [WHE36976.1]
GH65
  P6897_04785 [WHE37042.1]
GH77
  P6897_15810 (MalQ) [WHE36135.1]
GH78
  P6897_01540 [WHE36436.1]
GH88
  P6897_02960 [WHE36702.1]
GH95
  P6897_11550 [WHE35326.1]
GH114
  P6897_07250 [WHE37493.1]
GH121
  P6897_13785 [WHE35744.1]
GH127
  P6897_13810 [WHE37744.1]
GH130
  P6897_11030 [WHE35228.1]
GH146
  P6897_11500 [WHE35316.1]
  P6897_15040 [WHE35986.1]
GH154
  P6897_02935 [WHE36697.1]
GH159
  P6897_02860 [WHE36683.1]
GH170
  P6897_14980 [WHE35974.1]
GH184
  P6897_05380 [WHE37151.1]
GHnc
  P6897_01575 [WHE36443.1]
GT2
  P6897_07245 [WHE37492.1]
  P6897_12355 [WHE35476.1]
  P6897_12395 [WHE35484.1]
  P6897_12470 (fragment) [WHE37732.1]
  P6897_01670 [WHE36461.1]
  P6897_14035 [WHE35791.1]
  P6897_07090 [WHE37464.1]
  P6897_03115 [WHE36730.1]
  P6897_12345 [WHE35474.1]
  P6897_09055 [WHE34862.1]
GT4
  P6897_13835 (fragment) [WHE35753.1]
  P6897_12390 [WHE35483.1]
  P6897_13830 [WHE35752.1]
  P6897_02055 [WHE37780.1]
  P6897_12400 [WHE35485.1]
  P6897_03130 [WHE36733.1]
  P6897_02050 [WHE36528.1]
  P6897_09985 [WHE35029.1]
  P6897_12465 [WHE35498.1]
  P6897_06440 (GlgA) [WHE37348.1]
  P6897_03145 [WHE36736.1]
  P6897_13845 [WHE35755.1]
  P6897_04915 [WHE37063.1]
  P6897_12435 [WHE35492.1]
  P6897_03155 [WHE36738.1]
  P6897_13840 [WHE35754.1]
GT20
  P6897_07335 [WHE37507.1]
GT28
  P6897_06030 [WHE37273.1]
GT35
  P6897_10835 (fragment) [WHE37717.1]
GT39
  P6897_09590 [WHE34956.1]
GT51
  P6897_11355 [WHE35289.1]
GT119
  P6897_06025 (FtsW) [WHE37272.1]
  P6897_00175 [WHE37761.1]
GTnc
  P6897_03140 [WHE36735.1]
  P6897_12315 [WHE35468.1]
  P6897_12500 [WHE35504.1]
  P6897_01305 [WHE36392.1]
PL8+CBM32+CBM32+CBM32
  P6897_11035 [WHE35229.1]
PL33
  P6897_02930 [WHE36696.1]
CE7
  P6897_12910 [WHE35581.1]
CE9
  P6897_12845 (NagA) [WHE35569.1]
CBM4
  P6897_05820 [WHE37232.1]
CBM22+CBM22+GH10+CBM9
  P6897_02275 [WHE36569.1]
CBM48+GH13
  P6897_07800 (GlgB) [WHE37596.1]
  P6897_07810 (GlgX) [WHE37598.1]
  P6897_14500 (TreZ) [WHE35882.1]
  P6897_14510 (GlgX) [WHE35884.1]
CBM50
  P6897_10675 [WHE35160.1]
CBM50+CBM50+CBM50+GH184
  P6897_05970 [WHE37261.1]

The entry described above is Microbacterium sp. BDGP8.